RNA processing > pre-mRNA splicing > spliceosome assembly and disassembly > RNA helicase activities > RNA helicase (Brr2)
Utricularia gibba, MapMan bin assignment (PLAZA 5.0)

Identifier: 16.2.7.1.4
Parent bin: RNA processing > pre-mRNA splicing > spliceosome assembly and disassembly > RNA helicase activities

Genes assigned to this bin (2):
- unitig_60.g25791
- unitig_26.g9847
